Organism: Anaerobacillus alkaliphilus. Proteins placed by automatic annotation (unreviewed entries).

Sub-pathway: acetyl-CoA from acetate
Step 1 of 2: acetate kinase (EC 2.7.2.1). Genes: ackA (DS745_19725, A0A4Q0VT00)
  acetate + ATP = acetyl phosphate + ADP [RHEA:11352]

Pathway: acetyl-CoA biosynthesis (metabolic intermediate biosynthesis) in Anaerobacillus alkaliphilus.
